CBX3: predicted functional interactions
Reactome functional interaction network. Organism: Homo sapiens.

CBX3 has a predicted functional interaction (classifier score) with ADNP (0.94), ANP32E (0.91), ARID2 (0.94), ATAD5 (0.89), ATF7IP (0.91), ATRX (0.92), AURKA (0.88), BAHD1 (0.96), BAZ1B (0.91), BAZ2A (0.94), BCORL1 (0.91), BLM (0.90), BRD2 (0.91), BRD3 (0.91), CBX1 (0.99), CBX5 (0.96), CBX6 (0.93), CBX8 (0.93), CDK9 (0.88), CDYL (0.93), CFL1 (0.91), CHAF1A (0.94), CHAF1B (0.89), CHD3 (0.96), CHD4 (0.98), CHD5 (0.92), CHD8 (0.91), CHD9 (0.93), CIC (0.91), DDB1 (0.88), DEK (0.96), EED (0.98), EP300 (0.89), FANCD2 (0.90), GTF3C4 (0.89), H1-4 (0.94), H2AZ1 (0.94), HAT1 (0.92), HDAC2 (0.94), HELLS (0.93), HMGA1 (0.88), HMGA2 (0.91), HMGB1 (0.91), HMGB2 (0.92), HMGN2 (0.91), HMGN5 (0.89), HNRNPL (0.92), HNRNPU (0.89), HSPA8 (0.93), HTATSF1 (0.91), KDM2A (0.89), KDM2B (0.91), KDM5C (0.94), KLF11 (0.91), L3MBTL1 (0.91), LRWD1 (0.89), MBD2 (0.92), MDC1 (0.88), MECP2 (0.91), NACC1 (0.91), NFRKB (0.91), NPM1 (0.93), NSD1 (0.91), PARP1 (0.89), PCGF1 (0.91), PHF10 (0.91), POGZ (0.93), PRKDC (0.88), PSIP1 (0.91), RAD18 (0.89), RAD51AP1 (0.90), RBBP4 (0.95), RBL2 (0.92), RBM39 (0.89), RCOR1 (0.89), RFC1 (0.88), RIF1 (0.90), RPA1 (0.90), RPA3 (0.91), RSF1 (0.91), RYBP (0.91), SCAI (0.91), SCML2 (0.91), SET (0.92), SETDB1 (0.93), SIRT1 (0.91), SIRT7 (0.93), SMARCA1 (0.88), SMARCA5 (0.93), SMYD1 (0.91), SPEN (0.91), SSRP1 (0.95), SUPT16H (0.93), SUV39H1 (0.97), SUV39H2 (0.98), SUZ12 (0.91), TFDP2 (0.91), TOP1 (0.88), TOP2A (0.91), TRIM24 (0.91), TRIM28 (0.96), TRIM33 (0.91), UHRF1 (0.89), UIMC1 (0.91), WDR5 (0.88), WDR76 (0.90), XRCC6 (0.90), ZBTB21 (0.91), ZHX3 (0.91), ZMYM2 (0.97), ZNF148 (0.91), ZNF217 (0.91), ZNF24 (0.91), ZNF281 (0.91), ZNF462 (0.91), ZNF518A (0.96), ZNF518B (0.96), ZNF568 (0.91).